Organism: Saccharum spontaneum
Source: MapMan bin assignment (PLAZA 5.0)

Genes assigned to this bin (1):
- Sspon.03G0000210-1A

MapMan bin: Protein homeostasis > autophagy > nucleation complexes > regulatory component VPS30/ATG6
Identifier: 19.3.2.2
Parent bin: Protein homeostasis > autophagy > nucleation complexes
